AGORA2 Sphingosinicella microcystinivorans B9: Fatty acid synthesis (part 2 of 3)
Organism: Sphingosinicella microcystinivorans B9
125 reactions and 73 genes.

- 10-methyl-trans-undec-2-enoyl-ACP + H+ + NADH → 10-methyl-undecanoyl-ACP + NAD+ in the cytosol. 10-methyl-trans-undec-2-enoyl-ACPNAD+ oxidoreductase (A-specific) (EC 1.3.1.9), encoded by Sphingosinicella_microcystinivorans_B9__.RAST.CDS.2232.
- 10-methyl-undecanoyl-ACP + H+ + Malonyl-[acyl-carrier protein] → 12-methyl-3-oxo-tridecanoyl-ACP + acyl carrier protein + CO2 in the cytosol. 10-methyl-undecanoyl-ACPmalonyl-[acyl-carrier-protein] C-acyltransferase (decarboxylating) (EC 2.3.1.41), encoded by Sphingosinicella_microcystinivorans_B9__.RAST.CDS.339 and Sphingosinicella_microcystinivorans_B9__.RAST.CDS.2890.
- 12-methyl-3-oxo-tridecanoyl-ACP + H+ + NADPH ⇌ 12-methyl-3-hydroxy-tridecanoyl-ACP + NADP+ in the cytosol. 12-methyl-3-oxo-tridecanoyl-ACPNADP+ oxidoreductase (EC 1.1.1.100), encoded by Sphingosinicella_microcystinivorans_B9__.RAST.CDS.3445 or Sphingosinicella_microcystinivorans_B9__.RAST.CDS.3316 or Sphingosinicella_microcystinivorans_B9__.RAST.CDS.3330 or Sphingosinicella_microcystinivorans_B9__.RAST.CDS.3176 or Sphingosinicella_microcystinivorans_B9__.RAST.CDS.3664 or Sphingosinicella_microcystinivorans_B9__.RAST.CDS.972 or Sphingosinicella_microcystinivorans_B9__.RAST.CDS.1046 or Sphingosinicella_microcystinivorans_B9__.RAST.CDS.2072 or Sphingosinicella_microcystinivorans_B9__.RAST.CDS.1687 or Sphingosinicella_microcystinivorans_B9__.RAST.CDS.638 or Sphingosinicella_microcystinivorans_B9__.RAST.CDS.3334 or Sphingosinicella_microcystinivorans_B9__.RAST.CDS.2839 or Sphingosinicella_microcystinivorans_B9__.RAST.CDS.193 or Sphingosinicella_microcystinivorans_B9__.RAST.CDS.1421 or Sphingosinicella_microcystinivorans_B9__.RAST.CDS.1058 or Sphingosinicella_microcystinivorans_B9__.RAST.CDS.2901 or Sphingosinicella_microcystinivorans_B9__.RAST.CDS.98 or Sphingosinicella_microcystinivorans_B9__.RAST.CDS.103 or Sphingosinicella_microcystinivorans_B9__.RAST.CDS.341 or Sphingosinicella_microcystinivorans_B9__.RAST.CDS.2053 or Sphingosinicella_microcystinivorans_B9__.RAST.CDS.926 or Sphingosinicella_microcystinivorans_B9__.RAST.CDS.1070.
- H+ + NADH + trans-Dodec-2-enoyl-[acyl-carrier protein] → Dodecanoyl-ACP (n-C12:0ACP) + NAD+ in the cytosol. enoyl-[acyl-carrier-protein] reductase (NADH) (n-C12:0) (EC 1.3.1.9), encoded by Sphingosinicella_microcystinivorans_B9__.RAST.CDS.2232.
- Dodecanoyl-ACP (n-C12:0ACP) + H+ + Malonyl-[acyl-carrier protein] → 3-Oxotetradecanoyl-[acyl-carrier protein] + acyl carrier protein + CO2 in the cytosol. 3-oxoacyl-[acyl-carrier-protein] synthase (n-C14:0) (EC 2.3.1.41), encoded by Sphingosinicella_microcystinivorans_B9__.RAST.CDS.2890 and Sphingosinicella_microcystinivorans_B9__.RAST.CDS.339.
- 3-Oxotetradecanoyl-[acyl-carrier protein] + H+ + NADPH ⇌ (R)-3-Hydroxytetradecanoyl-[acyl-carrier protein] + NADP+ in the cytosol. 3-oxoacyl-[acyl-carrier-protein] reductase (n-C14:0) (EC 1.1.1.100), encoded by Sphingosinicella_microcystinivorans_B9__.RAST.CDS.3316 or Sphingosinicella_microcystinivorans_B9__.RAST.CDS.3445 or Sphingosinicella_microcystinivorans_B9__.RAST.CDS.3330 or Sphingosinicella_microcystinivorans_B9__.RAST.CDS.3176 or Sphingosinicella_microcystinivorans_B9__.RAST.CDS.3664 or Sphingosinicella_microcystinivorans_B9__.RAST.CDS.972 or Sphingosinicella_microcystinivorans_B9__.RAST.CDS.1046 or Sphingosinicella_microcystinivorans_B9__.RAST.CDS.2072 or Sphingosinicella_microcystinivorans_B9__.RAST.CDS.1687 or Sphingosinicella_microcystinivorans_B9__.RAST.CDS.638 or Sphingosinicella_microcystinivorans_B9__.RAST.CDS.3334 or Sphingosinicella_microcystinivorans_B9__.RAST.CDS.2839 or Sphingosinicella_microcystinivorans_B9__.RAST.CDS.193 or Sphingosinicella_microcystinivorans_B9__.RAST.CDS.1421 or Sphingosinicella_microcystinivorans_B9__.RAST.CDS.1058 or Sphingosinicella_microcystinivorans_B9__.RAST.CDS.2901 or Sphingosinicella_microcystinivorans_B9__.RAST.CDS.98 or Sphingosinicella_microcystinivorans_B9__.RAST.CDS.103 or Sphingosinicella_microcystinivorans_B9__.RAST.CDS.341 or Sphingosinicella_microcystinivorans_B9__.RAST.CDS.2053 or Sphingosinicella_microcystinivorans_B9__.RAST.CDS.926 or Sphingosinicella_microcystinivorans_B9__.RAST.CDS.1070.
- 12-methyl-trans-tridec-2-enoyl-ACP + H+ + NADH → 12-methyl-tridecanoyl-ACP + NAD+ in the cytosol. 12-methyl-trans-tridec-2-enoyl-ACPNAD+ oxidoreductase (A-specific) (EC 1.3.1.9), encoded by Sphingosinicella_microcystinivorans_B9__.RAST.CDS.2232.
- 12-methyl-tridecanoyl-ACP + H+ + Malonyl-[acyl-carrier protein] → 14-methyl-3-oxo-pentadecanoyl-ACP + acyl carrier protein + CO2 in the cytosol. 12-methyl-tridecanoyl-ACPmalonyl-[acyl-carrier-protein] C-acyltransferase (decarboxylating) (EC 2.3.1.41), encoded by Sphingosinicella_microcystinivorans_B9__.RAST.CDS.339 and Sphingosinicella_microcystinivorans_B9__.RAST.CDS.2890.
- 14-methyl-3-oxo-pentadecanoyl-ACP + H+ + NADPH ⇌ 14-methyl-3-hydroxy-pentadecanoyl-ACP + NADP+ in the cytosol. 14-methyl-3-oxo-pentadecanoyl-ACPNADP+ oxidoreductase (EC 1.1.1.100), encoded by Sphingosinicella_microcystinivorans_B9__.RAST.CDS.2839 or Sphingosinicella_microcystinivorans_B9__.RAST.CDS.193 or Sphingosinicella_microcystinivorans_B9__.RAST.CDS.1421 or Sphingosinicella_microcystinivorans_B9__.RAST.CDS.1687 or Sphingosinicella_microcystinivorans_B9__.RAST.CDS.638 or Sphingosinicella_microcystinivorans_B9__.RAST.CDS.3334 or Sphingosinicella_microcystinivorans_B9__.RAST.CDS.972 or Sphingosinicella_microcystinivorans_B9__.RAST.CDS.1046 or Sphingosinicella_microcystinivorans_B9__.RAST.CDS.2072 or Sphingosinicella_microcystinivorans_B9__.RAST.CDS.3445 or Sphingosinicella_microcystinivorans_B9__.RAST.CDS.3316 or Sphingosinicella_microcystinivorans_B9__.RAST.CDS.3176 or Sphingosinicella_microcystinivorans_B9__.RAST.CDS.3330 or Sphingosinicella_microcystinivorans_B9__.RAST.CDS.3664 or Sphingosinicella_microcystinivorans_B9__.RAST.CDS.2053 or Sphingosinicella_microcystinivorans_B9__.RAST.CDS.926 or Sphingosinicella_microcystinivorans_B9__.RAST.CDS.1070 or Sphingosinicella_microcystinivorans_B9__.RAST.CDS.98 or Sphingosinicella_microcystinivorans_B9__.RAST.CDS.341 or Sphingosinicella_microcystinivorans_B9__.RAST.CDS.103 or Sphingosinicella_microcystinivorans_B9__.RAST.CDS.1058 or Sphingosinicella_microcystinivorans_B9__.RAST.CDS.2901.
- H+ + NADH + trans-Tetradec-2-enoyl-[acyl-carrier protein] → Myristoyl-ACP (n-C14:0ACP) + NAD+ in the cytosol. enoyl-[acyl-carrier-protein] reductase (NADH) (n-C14:0) (EC 1.3.1.9), encoded by Sphingosinicella_microcystinivorans_B9__.RAST.CDS.2232.
- H+ + Malonyl-[acyl-carrier protein] + Myristoyl-ACP (n-C14:0ACP) → 3-Oxohexadecanoyl-[acyl-carrier protein] + acyl carrier protein + CO2 in the cytosol. 3-oxoacyl-[acyl-carrier-protein] synthase (n-C16:0) (EC 2.3.1.41), encoded by Sphingosinicella_microcystinivorans_B9__.RAST.CDS.339 and Sphingosinicella_microcystinivorans_B9__.RAST.CDS.2890.
- 3-Oxohexadecanoyl-[acyl-carrier protein] + H+ + NADPH ⇌ R-3-hydroxypalmitoyl-[acyl-carrier protein] + NADP+ in the cytosol. 3-oxoacyl-[acyl-carrier-protein] reductase (n-C16:0) (EC 1.1.1.100), encoded by Sphingosinicella_microcystinivorans_B9__.RAST.CDS.638 or Sphingosinicella_microcystinivorans_B9__.RAST.CDS.3334 or Sphingosinicella_microcystinivorans_B9__.RAST.CDS.1687 or Sphingosinicella_microcystinivorans_B9__.RAST.CDS.1421 or Sphingosinicella_microcystinivorans_B9__.RAST.CDS.2839 or Sphingosinicella_microcystinivorans_B9__.RAST.CDS.193 or Sphingosinicella_microcystinivorans_B9__.RAST.CDS.3664 or Sphingosinicella_microcystinivorans_B9__.RAST.CDS.3330 or Sphingosinicella_microcystinivorans_B9__.RAST.CDS.3176 or Sphingosinicella_microcystinivorans_B9__.RAST.CDS.3445 or Sphingosinicella_microcystinivorans_B9__.RAST.CDS.3316 or Sphingosinicella_microcystinivorans_B9__.RAST.CDS.2072 or Sphingosinicella_microcystinivorans_B9__.RAST.CDS.972 or Sphingosinicella_microcystinivorans_B9__.RAST.CDS.1046 or Sphingosinicella_microcystinivorans_B9__.RAST.CDS.1070 or Sphingosinicella_microcystinivorans_B9__.RAST.CDS.926 or Sphingosinicella_microcystinivorans_B9__.RAST.CDS.2053 or Sphingosinicella_microcystinivorans_B9__.RAST.CDS.2901 or Sphingosinicella_microcystinivorans_B9__.RAST.CDS.1058 or Sphingosinicella_microcystinivorans_B9__.RAST.CDS.341 or Sphingosinicella_microcystinivorans_B9__.RAST.CDS.103 or Sphingosinicella_microcystinivorans_B9__.RAST.CDS.98.
- 14-methyl-trans-pentadec-2-enoyl-ACP + H+ + NADH → 14-methyl-pentadecanoyl-ACP + NAD+ in the cytosol. 14-methyl-trans-pentadec-2-enoyl-ACPNAD+ oxidoreductase (A-specific) (EC 1.3.1.9), encoded by Sphingosinicella_microcystinivorans_B9__.RAST.CDS.2232.
- H+ + NADH + trans-Hexadec-2-enoyl-[acyl-carrier protein] → NAD+ + Palmitoyl-ACP (n-C16:0ACP) in the cytosol. enoyl-[acyl-carrier-protein] reductase (NADH) (n-C16:0) (EC 1.3.1.9), encoded by Sphingosinicella_microcystinivorans_B9__.RAST.CDS.2232.
- H+ + Malonyl-[acyl-carrier protein] + Palmitoyl-ACP (n-C16:0ACP) → 3-Oxooctadecanoyl-[acyl-carrier protein] + acyl carrier protein + CO2 in the cytosol. 3-oxoacyl-[acyl-carrier-protein] synthase (n-C18:0) (EC 2.3.1.41), encoded by Sphingosinicella_microcystinivorans_B9__.RAST.CDS.339 and Sphingosinicella_microcystinivorans_B9__.RAST.CDS.2890.
- 3-Oxooctadecanoyl-[acyl-carrier protein] + H+ + NADPH ⇌ (R)-3-Hydroxyoctadecanoyl-[acyl-carrier protein] + NADP+ in the cytosol. 3-oxoacyl-[acyl-carrier-protein] reductase (n-C18:0) (EC 1.1.1.100), encoded by Sphingosinicella_microcystinivorans_B9__.RAST.CDS.926 or Sphingosinicella_microcystinivorans_B9__.RAST.CDS.1070 or Sphingosinicella_microcystinivorans_B9__.RAST.CDS.2053 or Sphingosinicella_microcystinivorans_B9__.RAST.CDS.103 or Sphingosinicella_microcystinivorans_B9__.RAST.CDS.341 or Sphingosinicella_microcystinivorans_B9__.RAST.CDS.98 or Sphingosinicella_microcystinivorans_B9__.RAST.CDS.1058 or Sphingosinicella_microcystinivorans_B9__.RAST.CDS.2901 or Sphingosinicella_microcystinivorans_B9__.RAST.CDS.193 or Sphingosinicella_microcystinivorans_B9__.RAST.CDS.2839 or Sphingosinicella_microcystinivorans_B9__.RAST.CDS.1421 or Sphingosinicella_microcystinivorans_B9__.RAST.CDS.3334 or Sphingosinicella_microcystinivorans_B9__.RAST.CDS.638 or Sphingosinicella_microcystinivorans_B9__.RAST.CDS.1687 or Sphingosinicella_microcystinivorans_B9__.RAST.CDS.2072 or Sphingosinicella_microcystinivorans_B9__.RAST.CDS.1046 or Sphingosinicella_microcystinivorans_B9__.RAST.CDS.972 or Sphingosinicella_microcystinivorans_B9__.RAST.CDS.3176 or Sphingosinicella_microcystinivorans_B9__.RAST.CDS.3330 or Sphingosinicella_microcystinivorans_B9__.RAST.CDS.3664 or Sphingosinicella_microcystinivorans_B9__.RAST.CDS.3445 or Sphingosinicella_microcystinivorans_B9__.RAST.CDS.3316.
- H+ + NADH + trans-octadec-2-enoyl-[acyl-carrier protein] → NAD+ + Octadecanoyl-ACP (n-C18:0ACP) in the cytosol. enoyl-[acyl-carrier-protein] reductase (NADH) (n-C18:0) (EC 1.3.1.9), encoded by Sphingosinicella_microcystinivorans_B9__.RAST.CDS.2232.
- But-2-enoyl-[acyl-carrier protein] + H+ + NADH → Butyryl-ACP (n-C4:0ACP) + NAD+ in the cytosol. enoyl-[acyl-carrier-protein] reductase (NADH) (n-C4:0) (EC 1.3.1.9), encoded by Sphingosinicella_microcystinivorans_B9__.RAST.CDS.2232.
- Butyryl-ACP (n-C4:0ACP) + H+ + Malonyl-[acyl-carrier protein] → 3-Oxohexanoyl-[acyl-carrier protein] + acyl carrier protein + CO2 in the cytosol. 3-oxoacyl-[acyl-carrier-protein] synthase (n-C6:0) (EC 2.3.1.41), encoded by Sphingosinicella_microcystinivorans_B9__.RAST.CDS.339 and Sphingosinicella_microcystinivorans_B9__.RAST.CDS.2890.
- 3-Oxohexanoyl-[acyl-carrier protein] + H+ + NADPH ⇌ (R)-3-Hydroxyhexanoyl-[acyl-carrier protein] + NADP+ in the cytosol. 3-oxoacyl-[acyl-carrier-protein] reductase (n-C6:0) (EC 1.1.1.100), encoded by Sphingosinicella_microcystinivorans_B9__.RAST.CDS.2839 or Sphingosinicella_microcystinivorans_B9__.RAST.CDS.193 or Sphingosinicella_microcystinivorans_B9__.RAST.CDS.1421 or Sphingosinicella_microcystinivorans_B9__.RAST.CDS.1687 or Sphingosinicella_microcystinivorans_B9__.RAST.CDS.638 or Sphingosinicella_microcystinivorans_B9__.RAST.CDS.3334 or Sphingosinicella_microcystinivorans_B9__.RAST.CDS.972 or Sphingosinicella_microcystinivorans_B9__.RAST.CDS.1046 or Sphingosinicella_microcystinivorans_B9__.RAST.CDS.2072 or Sphingosinicella_microcystinivorans_B9__.RAST.CDS.3445 or Sphingosinicella_microcystinivorans_B9__.RAST.CDS.3316 or Sphingosinicella_microcystinivorans_B9__.RAST.CDS.3176 or Sphingosinicella_microcystinivorans_B9__.RAST.CDS.3330 or Sphingosinicella_microcystinivorans_B9__.RAST.CDS.3664 or Sphingosinicella_microcystinivorans_B9__.RAST.CDS.2053 or Sphingosinicella_microcystinivorans_B9__.RAST.CDS.926 or Sphingosinicella_microcystinivorans_B9__.RAST.CDS.1070 or Sphingosinicella_microcystinivorans_B9__.RAST.CDS.98 or Sphingosinicella_microcystinivorans_B9__.RAST.CDS.103 or Sphingosinicella_microcystinivorans_B9__.RAST.CDS.341 or Sphingosinicella_microcystinivorans_B9__.RAST.CDS.1058 or Sphingosinicella_microcystinivorans_B9__.RAST.CDS.2901.
- 4-methyl-trans-pent-2-enoyl-ACP + H+ + NADH → 4-methyl-pentanoyl-ACP + NAD+ in the cytosol. 4-methyl-trans-pent-2-enoyl-ACPNAD+ oxidoreductase (A-specific) (EC 1.3.1.9), encoded by Sphingosinicella_microcystinivorans_B9__.RAST.CDS.2232.
- 4-methyl-pentanoyl-ACP + H+ + Malonyl-[acyl-carrier protein] → 6-methyl-3-oxo-heptanoyl-ACP + acyl carrier protein + CO2 in the cytosol. 4-methyl-pentanoyl-ACPmalonyl-[acyl-carrier-protein] C-acyltransferase (decarboxylating) (EC 2.3.1.41), encoded by Sphingosinicella_microcystinivorans_B9__.RAST.CDS.2890 and Sphingosinicella_microcystinivorans_B9__.RAST.CDS.339.
- 6-methyl-3-oxo-heptanoyl-ACP + H+ + NADPH ⇌ 6-methyl-3-hydroxy-heptanoyl-ACP + NADP+ in the cytosol. 6-methyl-3-oxo-heptanoyl-ACPNADP+ oxidoreductase (EC 1.1.1.100), encoded by Sphingosinicella_microcystinivorans_B9__.RAST.CDS.1046 or Sphingosinicella_microcystinivorans_B9__.RAST.CDS.972 or Sphingosinicella_microcystinivorans_B9__.RAST.CDS.2072 or Sphingosinicella_microcystinivorans_B9__.RAST.CDS.3316 or Sphingosinicella_microcystinivorans_B9__.RAST.CDS.3445 or Sphingosinicella_microcystinivorans_B9__.RAST.CDS.3176 or Sphingosinicella_microcystinivorans_B9__.RAST.CDS.3330 or Sphingosinicella_microcystinivorans_B9__.RAST.CDS.3664 or Sphingosinicella_microcystinivorans_B9__.RAST.CDS.193 or Sphingosinicella_microcystinivorans_B9__.RAST.CDS.2839 or Sphingosinicella_microcystinivorans_B9__.RAST.CDS.1421 or Sphingosinicella_microcystinivorans_B9__.RAST.CDS.1687 or Sphingosinicella_microcystinivorans_B9__.RAST.CDS.638 or Sphingosinicella_microcystinivorans_B9__.RAST.CDS.3334 or Sphingosinicella_microcystinivorans_B9__.RAST.CDS.98 or Sphingosinicella_microcystinivorans_B9__.RAST.CDS.341 or Sphingosinicella_microcystinivorans_B9__.RAST.CDS.103 or Sphingosinicella_microcystinivorans_B9__.RAST.CDS.1058 or Sphingosinicella_microcystinivorans_B9__.RAST.CDS.2901 or Sphingosinicella_microcystinivorans_B9__.RAST.CDS.2053 or Sphingosinicella_microcystinivorans_B9__.RAST.CDS.926 or Sphingosinicella_microcystinivorans_B9__.RAST.CDS.1070.
- H+ + NADH + trans-Hex-2-enoyl-[acyl-carrier protein] → Hexanoyl-ACP (n-C6:0ACP) + NAD+ in the cytosol. enoyl-[acyl-carrier-protein] reductase (NADH) (n-C6:0) (EC 1.3.1.9), encoded by Sphingosinicella_microcystinivorans_B9__.RAST.CDS.2232.
- H+ + Hexanoyl-ACP (n-C6:0ACP) + Malonyl-[acyl-carrier protein] → 3-Oxooctanoyl-[acyl-carrier protein] + acyl carrier protein + CO2 in the cytosol. 3-oxoacyl-[acyl-carrier-protein] synthase (n-C8:0) (EC 2.3.1.41), encoded by Sphingosinicella_microcystinivorans_B9__.RAST.CDS.2890 and Sphingosinicella_microcystinivorans_B9__.RAST.CDS.339.
- 3-Oxooctanoyl-[acyl-carrier protein] + H+ + NADPH ⇌ (R)-3-Hydroxyoctanoyl-[acyl-carrier protein] + NADP+ in the cytosol. 3-oxoacyl-[acyl-carrier-protein] reductase (n-C8:0) (EC 1.1.1.100), encoded by Sphingosinicella_microcystinivorans_B9__.RAST.CDS.2901 or Sphingosinicella_microcystinivorans_B9__.RAST.CDS.1058 or Sphingosinicella_microcystinivorans_B9__.RAST.CDS.103 or Sphingosinicella_microcystinivorans_B9__.RAST.CDS.341 or Sphingosinicella_microcystinivorans_B9__.RAST.CDS.98 or Sphingosinicella_microcystinivorans_B9__.RAST.CDS.1070 or Sphingosinicella_microcystinivorans_B9__.RAST.CDS.926 or Sphingosinicella_microcystinivorans_B9__.RAST.CDS.2053 or Sphingosinicella_microcystinivorans_B9__.RAST.CDS.3664 or Sphingosinicella_microcystinivorans_B9__.RAST.CDS.3176 or Sphingosinicella_microcystinivorans_B9__.RAST.CDS.3330 or Sphingosinicella_microcystinivorans_B9__.RAST.CDS.3316 or Sphingosinicella_microcystinivorans_B9__.RAST.CDS.3445 or Sphingosinicella_microcystinivorans_B9__.RAST.CDS.2072 or Sphingosinicella_microcystinivorans_B9__.RAST.CDS.972 or Sphingosinicella_microcystinivorans_B9__.RAST.CDS.1046 or Sphingosinicella_microcystinivorans_B9__.RAST.CDS.638 or Sphingosinicella_microcystinivorans_B9__.RAST.CDS.3334 or Sphingosinicella_microcystinivorans_B9__.RAST.CDS.1687 or Sphingosinicella_microcystinivorans_B9__.RAST.CDS.1421 or Sphingosinicella_microcystinivorans_B9__.RAST.CDS.193 or Sphingosinicella_microcystinivorans_B9__.RAST.CDS.2839.
- 6-methyl-trans-hept-2-enoyl-ACP + H+ + NADH → 6-methyl-heptanoyl-ACP + NAD+ in the cytosol. 6-methyl-trans-hept-2-enoyl-ACPNAD+ oxidoreductase (A-specific) (EC 1.3.1.9), encoded by Sphingosinicella_microcystinivorans_B9__.RAST.CDS.2232.
- 6-methyl-heptanoyl-ACP + H+ + Malonyl-[acyl-carrier protein] → 8-methyl-3-oxo-nonanoyl-ACP + acyl carrier protein + CO2 in the cytosol. 6-methyl-heptanoyl-ACPmalonyl-[acyl-carrier-protein] C-acyltransferase (decarboxylating) (EC 2.3.1.41), encoded by Sphingosinicella_microcystinivorans_B9__.RAST.CDS.2890 and Sphingosinicella_microcystinivorans_B9__.RAST.CDS.339.
- 8-methyl-3-oxo-nonanoyl-ACP + H+ + NADPH ⇌ 8-methyl-3-hydroxy-nonanoyl-ACP + NADP+ in the cytosol. 8-methyl-3-oxo-nonanoyl-ACPNADP+ oxidoreductase (EC 1.1.1.100), encoded by Sphingosinicella_microcystinivorans_B9__.RAST.CDS.2072 or Sphingosinicella_microcystinivorans_B9__.RAST.CDS.972 or Sphingosinicella_microcystinivorans_B9__.RAST.CDS.1046 or Sphingosinicella_microcystinivorans_B9__.RAST.CDS.3176 or Sphingosinicella_microcystinivorans_B9__.RAST.CDS.3330 or Sphingosinicella_microcystinivorans_B9__.RAST.CDS.3664 or Sphingosinicella_microcystinivorans_B9__.RAST.CDS.3316 or Sphingosinicella_microcystinivorans_B9__.RAST.CDS.3445 or Sphingosinicella_microcystinivorans_B9__.RAST.CDS.2839 or Sphingosinicella_microcystinivorans_B9__.RAST.CDS.193 or Sphingosinicella_microcystinivorans_B9__.RAST.CDS.1421 or Sphingosinicella_microcystinivorans_B9__.RAST.CDS.3334 or Sphingosinicella_microcystinivorans_B9__.RAST.CDS.638 or Sphingosinicella_microcystinivorans_B9__.RAST.CDS.1687 or Sphingosinicella_microcystinivorans_B9__.RAST.CDS.103 or Sphingosinicella_microcystinivorans_B9__.RAST.CDS.341 or Sphingosinicella_microcystinivorans_B9__.RAST.CDS.98 or Sphingosinicella_microcystinivorans_B9__.RAST.CDS.1058 or Sphingosinicella_microcystinivorans_B9__.RAST.CDS.2901 or Sphingosinicella_microcystinivorans_B9__.RAST.CDS.926 or Sphingosinicella_microcystinivorans_B9__.RAST.CDS.1070 or Sphingosinicella_microcystinivorans_B9__.RAST.CDS.2053.
- H+ + NADH + trans-Oct-2-enoyl-[acyl-carrier protein] → NAD+ + Octanoyl-ACP (n-C8:0ACP) in the cytosol. enoyl-[acyl-carrier-protein] reductase (NADH) (n-C8:0) (EC 1.3.1.9), encoded by Sphingosinicella_microcystinivorans_B9__.RAST.CDS.2232.
- H+ + Malonyl-[acyl-carrier protein] + Octanoyl-ACP (n-C8:0ACP) → 3-Oxodecanoyl-[acyl-carrier protein] + acyl carrier protein + CO2 in the cytosol. 3-oxoacyl-[acyl-carrier-protein] synthase (n-C10:0) (EC 2.3.1.41), encoded by Sphingosinicella_microcystinivorans_B9__.RAST.CDS.339 and Sphingosinicella_microcystinivorans_B9__.RAST.CDS.2890.
- 3-Oxodecanoyl-[acyl-carrier protein] + H+ + NADPH ⇌ (R)-3-Hydroxydecanoyl-[acyl-carrier protein] + NADP+ in the cytosol. 3-oxoacyl-[acyl-carrier-protein] reductase (n-C10:0) (EC 1.1.1.100), encoded by Sphingosinicella_microcystinivorans_B9__.RAST.CDS.1058 or Sphingosinicella_microcystinivorans_B9__.RAST.CDS.2901 or Sphingosinicella_microcystinivorans_B9__.RAST.CDS.103 or Sphingosinicella_microcystinivorans_B9__.RAST.CDS.341 or Sphingosinicella_microcystinivorans_B9__.RAST.CDS.98 or Sphingosinicella_microcystinivorans_B9__.RAST.CDS.926 or Sphingosinicella_microcystinivorans_B9__.RAST.CDS.1070 or Sphingosinicella_microcystinivorans_B9__.RAST.CDS.2053 or Sphingosinicella_microcystinivorans_B9__.RAST.CDS.3330 or Sphingosinicella_microcystinivorans_B9__.RAST.CDS.3176 or Sphingosinicella_microcystinivorans_B9__.RAST.CDS.3664 or Sphingosinicella_microcystinivorans_B9__.RAST.CDS.3445 or Sphingosinicella_microcystinivorans_B9__.RAST.CDS.3316 or Sphingosinicella_microcystinivorans_B9__.RAST.CDS.2072 or Sphingosinicella_microcystinivorans_B9__.RAST.CDS.972 or Sphingosinicella_microcystinivorans_B9__.RAST.CDS.1046 or Sphingosinicella_microcystinivorans_B9__.RAST.CDS.3334 or Sphingosinicella_microcystinivorans_B9__.RAST.CDS.638 or Sphingosinicella_microcystinivorans_B9__.RAST.CDS.1687 or Sphingosinicella_microcystinivorans_B9__.RAST.CDS.2839 or Sphingosinicella_microcystinivorans_B9__.RAST.CDS.193 or Sphingosinicella_microcystinivorans_B9__.RAST.CDS.1421.
- 8-methyl-trans-non-2-enoyl-ACP + H+ + NADH → 8-methyl-nonanoyl-ACP + NAD+ in the cytosol. 8-methyl-trans-non-2-enoyl-ACPNAD+ oxidoreductase (A-specific) (EC 1.3.1.9), encoded by Sphingosinicella_microcystinivorans_B9__.RAST.CDS.2232.
- 8-methyl-nonanoyl-ACP + H+ + Malonyl-[acyl-carrier protein] → 10-methyl-3-oxo-undecanoyl-ACP + acyl carrier protein + CO2 in the cytosol. 8-methyl-nonanoyl-ACPmalonyl-[acyl-carrier-protein] C-acyltransferase (decarboxylating) (EC 2.3.1.41), encoded by Sphingosinicella_microcystinivorans_B9__.RAST.CDS.2890 and Sphingosinicella_microcystinivorans_B9__.RAST.CDS.339.
- 10-methyl-3-oxo-undecanoyl-ACP + H+ + NADPH ⇌ 10-methyl-3-hydroxy-undecanoyl-ACP + NADP+ in the cytosol. 10-methyl-3-oxo-undecanoyl-ACPNADP+ oxidoreductase (EC 1.1.1.100), encoded by Sphingosinicella_microcystinivorans_B9__.RAST.CDS.1058 or Sphingosinicella_microcystinivorans_B9__.RAST.CDS.2901 or Sphingosinicella_microcystinivorans_B9__.RAST.CDS.341 or Sphingosinicella_microcystinivorans_B9__.RAST.CDS.103 or Sphingosinicella_microcystinivorans_B9__.RAST.CDS.98 or Sphingosinicella_microcystinivorans_B9__.RAST.CDS.926 or Sphingosinicella_microcystinivorans_B9__.RAST.CDS.1070 or Sphingosinicella_microcystinivorans_B9__.RAST.CDS.2053 or Sphingosinicella_microcystinivorans_B9__.RAST.CDS.3176 or Sphingosinicella_microcystinivorans_B9__.RAST.CDS.3330 or Sphingosinicella_microcystinivorans_B9__.RAST.CDS.3664 or Sphingosinicella_microcystinivorans_B9__.RAST.CDS.3445 or Sphingosinicella_microcystinivorans_B9__.RAST.CDS.3316 or Sphingosinicella_microcystinivorans_B9__.RAST.CDS.2072 or Sphingosinicella_microcystinivorans_B9__.RAST.CDS.1046 or Sphingosinicella_microcystinivorans_B9__.RAST.CDS.972 or Sphingosinicella_microcystinivorans_B9__.RAST.CDS.638 or Sphingosinicella_microcystinivorans_B9__.RAST.CDS.3334 or Sphingosinicella_microcystinivorans_B9__.RAST.CDS.1687 or Sphingosinicella_microcystinivorans_B9__.RAST.CDS.2839 or Sphingosinicella_microcystinivorans_B9__.RAST.CDS.193 or Sphingosinicella_microcystinivorans_B9__.RAST.CDS.1421.
- 2-Methylprop-2-enoyl-CoA + H2O → (S)-3-Hydroxyisobutyryl-CoA in the cytosol. 3-hydroxyacyl-CoA dehydratase (3-hydroxyisobutyryl-CoA) (EC 4.2.1.17), encoded by Sphingosinicella_microcystinivorans_B9__.RAST.CDS.1064 or Sphingosinicella_microcystinivorans_B9__.RAST.CDS.2865 or Sphingosinicella_microcystinivorans_B9__.RAST.CDS.419 or Sphingosinicella_microcystinivorans_B9__.RAST.CDS.3713 or Sphingosinicella_microcystinivorans_B9__.RAST.CDS.418 or Sphingosinicella_microcystinivorans_B9__.RAST.CDS.1047 or Sphingosinicella_microcystinivorans_B9__.RAST.CDS.129 or Sphingosinicella_microcystinivorans_B9__.RAST.CDS.2610 or Sphingosinicella_microcystinivorans_B9__.RAST.CDS.135 or Sphingosinicella_microcystinivorans_B9__.RAST.CDS.1429 or Sphingosinicella_microcystinivorans_B9__.RAST.CDS.2531 or Sphingosinicella_microcystinivorans_B9__.RAST.CDS.3165 or Sphingosinicella_microcystinivorans_B9__.RAST.CDS.3635 or Sphingosinicella_microcystinivorans_B9__.RAST.CDS.909 or Sphingosinicella_microcystinivorans_B9__.RAST.CDS.3304 or Sphingosinicella_microcystinivorans_B9__.RAST.CDS.1050 or Sphingosinicella_microcystinivorans_B9__.RAST.CDS.1163 or Sphingosinicella_microcystinivorans_B9__.RAST.CDS.1069 or Sphingosinicella_microcystinivorans_B9__.RAST.CDS.2166 or Sphingosinicella_microcystinivorans_B9__.RAST.CDS.3315 or Sphingosinicella_microcystinivorans_B9__.RAST.CDS.3183 or Sphingosinicella_microcystinivorans_B9__.RAST.CDS.1063.
- 2-methylcrotonoyl-CoA(4-) + H2O ⇌ (2S,3S)-3-hydroxy-2-methylbutanoyl-CoA(4-) in the cytosol. 2-Methylprop-2-enoyl-CoA (2-Methylbut-2-enoyl-CoA) (EC 4.2.1.17), encoded by (Sphingosinicella_microcystinivorans_B9__.RAST.CDS.1429 or Sphingosinicella_microcystinivorans_B9__.RAST.CDS.135 or Sphingosinicella_microcystinivorans_B9__.RAST.CDS.2610 or Sphingosinicella_microcystinivorans_B9__.RAST.CDS.3165 or Sphingosinicella_microcystinivorans_B9__.RAST.CDS.2531 or Sphingosinicella_microcystinivorans_B9__.RAST.CDS.3635 or Sphingosinicella_microcystinivorans_B9__.RAST.CDS.1064 or Sphingosinicella_microcystinivorans_B9__.RAST.CDS.2865 or Sphingosinicella_microcystinivorans_B9__.RAST.CDS.418 or Sphingosinicella_microcystinivorans_B9__.RAST.CDS.3713 or Sphingosinicella_microcystinivorans_B9__.RAST.CDS.419 or Sphingosinicella_microcystinivorans_B9__.RAST.CDS.129 or Sphingosinicella_microcystinivorans_B9__.RAST.CDS.1047 or Sphingosinicella_microcystinivorans_B9__.RAST.CDS.1069 or Sphingosinicella_microcystinivorans_B9__.RAST.CDS.2166 or Sphingosinicella_microcystinivorans_B9__.RAST.CDS.3183 or Sphingosinicella_microcystinivorans_B9__.RAST.CDS.3315 or Sphingosinicella_microcystinivorans_B9__.RAST.CDS.1063 or Sphingosinicella_microcystinivorans_B9__.RAST.CDS.1050 or Sphingosinicella_microcystinivorans_B9__.RAST.CDS.3304 or Sphingosinicella_microcystinivorans_B9__.RAST.CDS.909 or Sphingosinicella_microcystinivorans_B9__.RAST.CDS.1163) or Sphingosinicella_microcystinivorans_B9__.RAST.CDS.2764.
- (2S,3S)-3-hydroxy-2-methylbutanoyl-CoA(4-) + NAD+ ⇌ 2-methylacetoacetyl-CoA(4-) + H+ + NADH in the cytosol. 3-hydroxyacyl-CoA dehydrogenase (2-Methylacetoacetyl-CoA) (EC 1.1.1.35), encoded by (Sphingosinicella_microcystinivorans_B9__.RAST.CDS.3305 or Sphingosinicella_microcystinivorans_B9__.RAST.CDS.2865 or Sphingosinicella_microcystinivorans_B9__.RAST.CDS.135 or Sphingosinicella_microcystinivorans_B9__.RAST.CDS.2764) and Sphingosinicella_microcystinivorans_B9__.RAST.CDS.2764.
- ATP + CoA + tetradecanoate (n-C14:0) → AMP + Diphosphate + Tetradecanoyl-CoA (n-C14:0CoA) in the cytosol. Fatty-Acid- Coenzyme A Ligase (Tetradecanoate) (EC 6.2.1.3), encoded by Sphingosinicella_microcystinivorans_B9__.RAST.CDS.1017 or Sphingosinicella_microcystinivorans_B9__.RAST.CDS.1068 or Sphingosinicella_microcystinivorans_B9__.RAST.CDS.389 or Sphingosinicella_microcystinivorans_B9__.RAST.CDS.141 or Sphingosinicella_microcystinivorans_B9__.RAST.CDS.695 or Sphingosinicella_microcystinivorans_B9__.RAST.CDS.2207 or Sphingosinicella_microcystinivorans_B9__.RAST.CDS.3303 or Sphingosinicella_microcystinivorans_B9__.RAST.CDS.3587 or Sphingosinicella_microcystinivorans_B9__.RAST.CDS.918 or Sphingosinicella_microcystinivorans_B9__.RAST.CDS.42 or Sphingosinicella_microcystinivorans_B9__.RAST.CDS.3314 or Sphingosinicella_microcystinivorans_B9__.RAST.CDS.145 or Sphingosinicella_microcystinivorans_B9__.RAST.CDS.2056 or Sphingosinicella_microcystinivorans_B9__.RAST.CDS.2975 or Sphingosinicella_microcystinivorans_B9__.RAST.CDS.2170 or Sphingosinicella_microcystinivorans_B9__.RAST.CDS.2799 or Sphingosinicella_microcystinivorans_B9__.RAST.CDS.117 or Sphingosinicella_microcystinivorans_B9__.RAST.CDS.3519 or Sphingosinicella_microcystinivorans_B9__.RAST.CDS.636 or Sphingosinicella_microcystinivorans_B9__.RAST.CDS.1646 or Sphingosinicella_microcystinivorans_B9__.RAST.CDS.521 or Sphingosinicella_microcystinivorans_B9__.RAST.CDS.144 or Sphingosinicella_microcystinivorans_B9__.RAST.CDS.460.
- ATP + CoA + Hexadecanoate (n-C16:0) → AMP + Palmitoyl-CoA (n-C16:0CoA) + Diphosphate in the cytosol. C160 Fatty Acid Activation (EC 6.2.1.3), encoded by Sphingosinicella_microcystinivorans_B9__.RAST.CDS.695 or Sphingosinicella_microcystinivorans_B9__.RAST.CDS.2207 or Sphingosinicella_microcystinivorans_B9__.RAST.CDS.1068 or Sphingosinicella_microcystinivorans_B9__.RAST.CDS.1017 or Sphingosinicella_microcystinivorans_B9__.RAST.CDS.389 or Sphingosinicella_microcystinivorans_B9__.RAST.CDS.141 or Sphingosinicella_microcystinivorans_B9__.RAST.CDS.3314 or Sphingosinicella_microcystinivorans_B9__.RAST.CDS.42 or Sphingosinicella_microcystinivorans_B9__.RAST.CDS.918 or Sphingosinicella_microcystinivorans_B9__.RAST.CDS.3303 or Sphingosinicella_microcystinivorans_B9__.RAST.CDS.3587 or Sphingosinicella_microcystinivorans_B9__.RAST.CDS.117 or Sphingosinicella_microcystinivorans_B9__.RAST.CDS.3519 or Sphingosinicella_microcystinivorans_B9__.RAST.CDS.145 or Sphingosinicella_microcystinivorans_B9__.RAST.CDS.2056 or Sphingosinicella_microcystinivorans_B9__.RAST.CDS.2975 or Sphingosinicella_microcystinivorans_B9__.RAST.CDS.2170 or Sphingosinicella_microcystinivorans_B9__.RAST.CDS.2799 or Sphingosinicella_microcystinivorans_B9__.RAST.CDS.521 or Sphingosinicella_microcystinivorans_B9__.RAST.CDS.460 or Sphingosinicella_microcystinivorans_B9__.RAST.CDS.144 or Sphingosinicella_microcystinivorans_B9__.RAST.CDS.1646 or Sphingosinicella_microcystinivorans_B9__.RAST.CDS.636.
- ATP + CoA + Hexadecenoate (n-C16:1) ⇌ AMP + Hexadecenoyl-CoA (n-C16:1CoA) + Diphosphate in the cytosol. Fatty-Acid- Coenzyme A Ligase (Hexadecenoate), encoded by Sphingosinicella_microcystinivorans_B9__.RAST.CDS.918 or Sphingosinicella_microcystinivorans_B9__.RAST.CDS.42 or Sphingosinicella_microcystinivorans_B9__.RAST.CDS.3314 or Sphingosinicella_microcystinivorans_B9__.RAST.CDS.3303 or Sphingosinicella_microcystinivorans_B9__.RAST.CDS.3587 or Sphingosinicella_microcystinivorans_B9__.RAST.CDS.695 or Sphingosinicella_microcystinivorans_B9__.RAST.CDS.2207 or Sphingosinicella_microcystinivorans_B9__.RAST.CDS.389 or Sphingosinicella_microcystinivorans_B9__.RAST.CDS.1068 or Sphingosinicella_microcystinivorans_B9__.RAST.CDS.1017 or Sphingosinicella_microcystinivorans_B9__.RAST.CDS.141 or Sphingosinicella_microcystinivorans_B9__.RAST.CDS.521 or Sphingosinicella_microcystinivorans_B9__.RAST.CDS.144 or Sphingosinicella_microcystinivorans_B9__.RAST.CDS.460 or Sphingosinicella_microcystinivorans_B9__.RAST.CDS.636 or Sphingosinicella_microcystinivorans_B9__.RAST.CDS.1646 or Sphingosinicella_microcystinivorans_B9__.RAST.CDS.117 or Sphingosinicella_microcystinivorans_B9__.RAST.CDS.3519 or Sphingosinicella_microcystinivorans_B9__.RAST.CDS.145 or Sphingosinicella_microcystinivorans_B9__.RAST.CDS.2056 or Sphingosinicella_microcystinivorans_B9__.RAST.CDS.2975 or Sphingosinicella_microcystinivorans_B9__.RAST.CDS.2799 or Sphingosinicella_microcystinivorans_B9__.RAST.CDS.2170.